Organism: Haloplanus aerogenes JCM 16430, genome GCF_003856835.1 (Euryarchaeota); 1 of 8 orthologous groups of one pathway present.

- RpiA, Ribose 5-phosphate isomerase A (COG0120; EC 5.3.1.6): DU502_RS00555 (WP_121921204.1, 231 aa)
  aldehydo-D-ribose 5-phosphate = D-ribulose 5-phosphate
Not found in this genome: Zwf (COG0364), Pgl (COG0363), Gnd (COG0362), Rpe (COG0036), RpiB (COG0698), TktA (COG0021), TalB (COG0176)

Pathway or system: Pentose phosphate pathway.
